# Pyruvate metabolism - Staphylococcus casei
KEGG pathway scaq00620
Organism: Staphylococcus casei (Prokaryotes > Bacteria > Bacilli > Staphylococcus)
The steps and any description are KEGG's general ones. This genome's genes are matched to them by orthology.
Class: Metabolism > Carbohydrate metabolism

Pyruvate oxidation, pyruvate => acetyl-CoA (module M00307, complete in this genome)
(1) Pyruvate + Thiamin diphosphate => 2-(alpha-Hydroxyethyl)thiamine diphosphate. Pyruvate + Thiamin diphosphate <=> 2-(alpha-Hydroxyethyl)thiamine diphosphate + CO2 (R00014, EC 1.2.4.1). Catalysed by pyruvate dehydrogenase E1 component subunit alpha: pdhA (QMO72_09160); pyruvate dehydrogenase E1 component subunit beta: QMO72_09155.
(2) 2-(alpha-Hydroxyethyl)thiamine diphosphate + Enzyme N6-(lipoyl)lysine <=> [Dihydrolipoyllysine-residue acetyltransferase] S-acetyldihydrolipoyllysine + Thiamin diphosphate (R03270, EC 1.2.4.1). Catalysed by pyruvate dehydrogenase E1 component subunit alpha: pdhA; pyruvate dehydrogenase E1 component subunit beta: QMO72_09155.
(3) [Dihydrolipoyllysine-residue acetyltransferase] S-acetyldihydrolipoyllysine <=> Acetyl-CoA + Enzyme N6-(dihydrolipoyl)lysine. Acetyl-CoA + Enzyme N6-(dihydrolipoyl)lysine <=> CoA + [Dihydrolipoyllysine-residue acetyltransferase] S-acetyldihydrolipoyllysine (R02569, EC 2.3.1.12). Catalysed by pyruvate dehydrogenase E2 component (dihydrolipoyllysine-residue acetyltransferase): QMO72_09150.
Alternative to steps 1-3: Pyruvate => Acetyl-CoA. Pyruvate + CoA + NAD+ <=> Acetyl-CoA + CO2 + NADH + H+ (R00209, EC 1.2.1.104). Catalysed by pyruvate dehydrogenase E1 component subunit alpha: pdhA; pyruvate dehydrogenase E1 component subunit beta: QMO72_09155; dihydrolipoyl dehydrogenase: lpdA (QMO72_06980), lpdA (QMO72_09145); pyruvate dehydrogenase E2 component (dihydrolipoyllysine-residue acetyltransferase): QMO72_09150. Alternatively: 2 Reduced ferredoxin + Acetyl-CoA + CO2 + 2 H+ <=> 2 Oxidized ferredoxin + Pyruvate + CoA (R01196, EC 1.2.7.11). Catalysed by 2-oxoglutarate/2-oxoacid ferredoxin oxidoreductase subunit alpha: QMO72_08170; 2-oxoglutarate/2-oxoacid ferredoxin oxidoreductase subunit beta: QMO72_08165.
(4) Enzyme N6-(dihydrolipoyl)lysine <=> Enzyme N6-(lipoyl)lysine. Enzyme N6-(dihydrolipoyl)lysine + NAD+ <=> Enzyme N6-(lipoyl)lysine + NADH + H+ (R07618, EC 1.8.1.4). Catalysed by dihydrolipoyl dehydrogenase: lpdA.

Phosphate acetyltransferase-acetate kinase pathway, acetyl-CoA => acetate (module M00579, complete in this genome)
(1) Acetyl-CoA <=> Acetyl phosphate. Acetyl-CoA + Orthophosphate <=> CoA + Acetyl phosphate (R00230, EC 2.3.1.8). Catalysed by phosphate acetyltransferase: pta (QMO72_11360).
(2) Acetyl phosphate <=> Acetate. ATP + Acetate <=> ADP + Acetyl phosphate (R00315, EC 2.7.2.1). Catalysed by acetate kinase: QMO72_05995.

Further reactions
Pyruvate <=> Phosphoenolpyruvate. ATP + Pyruvate + Orthophosphate <=> AMP + Phosphoenolpyruvate + Diphosphate (R00206, EC 2.7.9.1). Catalysed by pyruvate, orthophosphate dikinase: ppdK (QMO72_01240).
Oxaloacetate <=> (S)-Malate. (S)-Malate + NAD+ <=> Oxaloacetate + NADH + H+ (R00342, EC 1.1.1.37). Catalysed by malate dehydrogenase: mdh (QMO72_10850).
Phosphoenolpyruvate => Pyruvate. ATP + Pyruvate <=> ADP + Phosphoenolpyruvate (R00200, EC 2.7.1.40). Catalysed by pyruvate kinase: pyk (QMO72_06075).
Pyruvate => Acetyl phosphate. Pyruvate + Orthophosphate + Oxygen <=> Acetyl phosphate + Hydrogen peroxide + CO2 (R00207, EC 1.2.3.3). Catalysed by pyruvate oxidase: QMO72_01945.
Acetyl phosphate => Acetate. Acetyl phosphate + H2O <=> Acetate + Orthophosphate (R00317, EC 3.6.1.7). Catalysed by acylphosphatase: QMO72_07510.
Acetate <=> Acetyl adenylate. ATP + Acetate <=> Diphosphate + Acetyl adenylate (R00316, EC 6.2.1.1). Catalysed by acetyl-CoA synthetase: acsA (QMO72_05880), QMO72_12650.
Acetyl adenylate <=> Acetyl-CoA. Acetyl adenylate + CoA <=> AMP + Acetyl-CoA (R00236, EC 6.2.1.1). Catalysed by acetyl-CoA synthetase: acsA, QMO72_12650.
Acetyl-CoA => Acetoacetyl-CoA. 2 Acetyl-CoA <=> CoA + Acetoacetyl-CoA (R00238, EC 2.3.1.9). Catalysed by acetyl-CoA C-acetyltransferase: QMO72_01905, QMO72_11430.
(S)-Malate <=> Pyruvate. (S)-Malate + NAD+ <=> Pyruvate + CO2 + NADH + H+ (R00214, EC 1.1.1.38). Catalysed by malate dehydrogenase (oxaloacetate-decarboxylating): QMO72_06055, QMO72_13075.
Pyruvate => Oxaloacetate. ATP + Pyruvate + HCO3- <=> ADP + Orthophosphate + Oxaloacetate (R00344, EC 6.4.1.1). Catalysed by pyruvate carboxylase: QMO72_09055.
Acetyl-CoA => Malonyl-CoA. ATP + Acetyl-CoA + HCO3- <=> ADP + Orthophosphate + Malonyl-CoA (R00742, EC 6.4.1.2). Catalysed by acetyl-CoA carboxylase, biotin carboxylase subunit: QMO72_06560, accC (QMO72_06935); acetyl-CoA carboxylase carboxyl transferase subunit alpha: QMO72_06065; acetyl-CoA carboxylase carboxyl transferase subunit beta: accD (QMO72_06060); acetyl-CoA carboxylase biotin carboxyl carrier protein: QMO72_06555, accB (QMO72_06930).
Acetyl-CoA <=> Acetate. Acetyl-CoA + Propanoate <=> Acetate + Propanoyl-CoA (R00928, EC 2.8.3.1). Catalysed by propionate CoA-transferase: QMO72_12860.
Acetyl-CoA => alpha-Isopropylmalate. alpha-Isopropylmalate + CoA <=> Acetyl-CoA + 3-Methyl-2-oxobutanoic acid + H2O (R01213, EC 2.3.3.13). Catalysed by 2-isopropylmalate synthase: QMO72_04355.
(R)-Lactate <=> Pyruvate. (R)-Lactate + NAD+ <=> Pyruvate + NADH + H+ (R00704, EC 1.1.1.28). Catalysed by D-lactate dehydrogenase: QMO72_01775.
Oxaloacetate <=> Phosphoenolpyruvate. ATP + Oxaloacetate <=> ADP + Phosphoenolpyruvate + CO2 (R00341, EC 4.1.1.49). Catalysed by phosphoenolpyruvate carboxykinase (ATP): pckA (QMO72_05330).
Phosphoenolpyruvate => Pyruvate. Nucleoside triphosphate + Pyruvate <=> NDP + Phosphoenolpyruvate (R02320, EC 2.7.1.40). Catalysed by pyruvate kinase: pyk.
(S)-Malate <=> Fumarate. (S)-Malate <=> Fumarate + H2O (R01082, EC 4.2.1.2). Catalysed by fumarate hydratase, class II: fumC (QMO72_05095).
(S)-Malate <=> Oxaloacetate. (S)-Malate + FAD <=> Oxaloacetate + FADH2 (R01257, EC 1.1.5.4). Catalysed by malate dehydrogenase (quinone): lqo (QMO72_00235), mqo (QMO72_01085), mqo (QMO72_02920).
(S)-Lactate <=> Pyruvate. (S)-Lactate + NAD+ <=> Pyruvate + NADH + H+ (R00703, EC 1.1.1.27). Catalysed by L-lactate dehydrogenase: QMO72_01520, QMO72_05440.
(S)-Lactate <=> (R)-Lactate (R01450, EC 5.1.2.1). Catalysed by lactate racemase: larA (QMO72_01220).
Ethanol <=> Acetaldehyde. Ethanol + NADP+ <=> Acetaldehyde + NADPH + H+ (R00746, EC 1.1.1.2). Catalysed by alcohol dehydrogenase (NADP+): QMO72_00465, QMO72_00580.
Acetaldehyde <=> Acetate. Acetaldehyde + NAD+ + H2O <=> Acetate + NADH + H+ (R00710, EC 1.2.1.3). Catalysed by aldehyde dehydrogenase (NAD+): QMO72_01035, QMO72_04040.
Acetaldehyde <=> Acetate. Acetaldehyde + NADP+ + H2O <=> Acetate + NADPH + H+ (R00711, EC 1.2.1.-). Catalysed by aldehyde dehydrogenase: QMO72_01095.
(R)-S-Lactoylglutathione => (R)-Lactate. (R)-S-Lactoylglutathione + H2O <=> Glutathione + (R)-Lactate (R01736, EC 3.1.2.6). Catalysed by hydroxyacylglutathione hydrolase: QMO72_06845.
Methylglyoxal => Pyruvate. Methylglyoxal + NAD+ + H2O <=> Pyruvate + NADH + H+ (R00203, EC 1.2.1.22). Catalysed by lactaldehyde dehydrogenase / glycolaldehyde dehydrogenase: aldA (QMO72_02170).
(S)-Lactaldehyde => (S)-Lactate. (S)-Lactaldehyde + NAD+ + H2O <=> (S)-Lactate + NADH + H+ (R01446, EC 1.2.1.22). Catalysed by lactaldehyde dehydrogenase / glycolaldehyde dehydrogenase: aldA.

Modules complete in this genome
Phosphate acetyltransferase-acetate kinase pathway, acetyl-CoA => acetate (M00579)
Pyruvate oxidation, pyruvate => acetyl-CoA (M00307)
